Organism: Phyllostachys edulis
Source: MapMan bin assignment (PLAZA 5.0)

Component TRAPPC8/TRS85 (2):
PH02Gene06680, PH02Gene15198

Component TRAPPC11 (3):
PH02Gene31184, PH02Gene16795, PH02Gene22836

Component TRAPPC12 (2):
PH02Gene30660, PH02Gene31028

MapMan bin: Vesicle trafficking > post-Golgi trafficking > vesicle tethering > TRAPP-III-complex-specific components
Identifier: 22.3.4.7
Parent bin: Vesicle trafficking > post-Golgi trafficking > vesicle tethering
Child terms with annotated genes: Vesicle trafficking > post-Golgi trafficking > vesicle tethering > TRAPP-III-complex-specific components > component TRAPPC8/TRS85 (2); Vesicle trafficking > post-Golgi trafficking > vesicle tethering > TRAPP-III-complex-specific components > component TRAPPC11 (3); Vesicle trafficking > post-Golgi trafficking > vesicle tethering > TRAPP-III-complex-specific components > component TRAPPC12 (2)
